# O-Antigen nucleotide sugar biosynthesis - Halorhodospira halophila
KEGG pathway hha00541
Organism: Halorhodospira halophila (Prokaryotes > Bacteria > other Gammaproteobacteria > Halorhodospira)
Projected from a reference pathway through KEGG orthologs, so not all of it need apply to this organism.
Class: Metabolism > Glycan biosynthesis and metabolism

[Reactions]
* UDP-glucose => UDP-glucuronate. UDP-glucose + H2O + 2 NAD+ <=> UDP-glucuronate + 2 NADH + 2 H+ (R00286, EC 1.1.1.22). Catalysed by UDPglucose 6-dehydrogenase: Hhal_2178.
* CDP-4-dehydro-6-deoxy-D-glucose => CDP-4-dehydro-3,6-dideoxy-D-glucose. CDP-4-dehydro-3,6-dideoxy-D-glucose + NAD+ + H2O <=> CDP-4-dehydro-6-deoxy-D-glucose + NADH + H+ (R03391, EC 1.17.1.1). Catalysed by CDP-4-dehydro-6-deoxyglucose reductase, E3: Hhal_2281.
* CDP-4-dehydro-6-deoxy-D-glucose => CDP-4-dehydro-3,6-dideoxy-D-glucose. CDP-4-dehydro-3,6-dideoxy-D-glucose + NADP+ + H2O <=> CDP-4-dehydro-6-deoxy-D-glucose + NADPH + H+ (R03392, EC 1.17.1.1). Catalysed by CDP-4-dehydro-6-deoxyglucose reductase, E3: Hhal_2281.
* GDP-4-dehydro-6-deoxy-D-mannose => GDP-4-amino-4,6-dideoxy-alpha-D-mannose. GDP-4-amino-4,6-dideoxy-alpha-D-mannose + 2-Oxoglutarate <=> GDP-4-dehydro-6-deoxy-D-mannose + L-Glutamate (R10460, EC 2.6.1.102). Catalysed by perosamine synthetase: Hhal_1567.
* D-Mannose 1-phosphate <=> GDP-mannose. GTP + D-Mannose 1-phosphate <=> Diphosphate + GDP-mannose (R00885, EC 2.7.7.13). Catalysed by mannose-1-phosphate guanylyltransferase / mannose-6-phosphate isomerase: Hhal_1538.
* D-Glucose 1-phosphate <=> UDP-glucose. UTP + D-Glucose 1-phosphate <=> Diphosphate + UDP-glucose (R00289, EC 2.7.7.9). Catalysed by UTP--glucose-1-phosphate uridylyltransferase: Hhal_2195.
* N-Acetyl-alpha-D-glucosamine 1-phosphate => UDP-N-acetyl-alpha-D-glucosamine. UTP + N-Acetyl-alpha-D-glucosamine 1-phosphate <=> Diphosphate + UDP-N-acetyl-alpha-D-glucosamine (R00416, EC 2.7.7.23). Catalysed by bifunctional UDP-N-acetylglucosamine pyrophosphorylase / glucosamine-1-phosphate N-acetyltransferase: Hhal_2428.

[Other genes on the map]
* Hhal_0769: UDP-galactose 4-epimerase [K01784; EC 5.1.3.2]
* Hhal_1537: UDP-galactose 4-epimerase [K01784; EC 5.1.3.2]
* Hhal_2179: NAD-dependent epimerase/dehydratase [K08679; EC 5.1.3.6]

[Modules complete in this genome]
* CMP-KDO biosynthesis, ribulose-5P => CMP-KDO (M00063)
